Organism: Chondrus crispus
Source: MapMan bin assignment (Mercator4 X4, Ensembl Plants 39)

Phase (3):
- CHC_T00006881001 (hypothetical protein)
- sufB (cysteine desulfurase activator complex subunit SufB)
- sufC (iron-sulfur cluster formation ABC transporter ATP-binding subunit)

Transfer phase (4):
CHC_T00005893001 CHC_T00006226001 CHC_T00008040001 ycf57

MapMan bin: Coenzyme metabolism > iron-sulfur cluster assembly machineries > plastidial SUF system
Identifier: 7.11.1
Parent bin: Coenzyme metabolism > iron-sulfur cluster assembly machineries
Child terms with annotated genes: Coenzyme metabolism > iron-sulfur cluster assembly machineries > plastidial SUF system > assembly phase (3); Coenzyme metabolism > iron-sulfur cluster assembly machineries > plastidial SUF system > transfer phase (4)
